AGORA2 Staphylococcus saprophyticus subsp saprophyticus KACC 16562: Vitamin B12 metabolism
Organism: Staphylococcus saprophyticus subsp saprophyticus KACC 16562
12 reactions and 7 genes.

reaction | equation | compartment | EC | gene rule | PMID
Cobinamide adenyltransferase | ATP + Cobinamide + H+ <=> Adenosyl cobinamide + triphosphate(5-) | cytosol | 2.5.1.17 | - | -
Adenosyl cobinamide kinase | Adenosyl cobinamide + ATP => Adenosyl cobinamide phosphate + ADP + H+ | cytosol | 2.7.1.156 | WP_037539072.1 or SSME_RS02760 or SSME_RS11420 or WP_002482517.1 | -
Adenosyl cobinamide phosphate guanyltransferase | Adenosyl cobinamide phosphate + GTP + H+ => Adenosine-GDP-cobinamide + Diphosphate | cytosol | 2.7.1.156 | - | -
Adenosylcobalamin 5-phosphate synthase | Adenosine-GDP-cobinamide + N1-(alpha-D-ribosyl)-5,6-dimethylbenzimidazole => Adenosylcobalamin + GMP + H+ | cytosol | 3.1.3.73 | - | -
Adenosyl cobinamide kinase (GTP) | Adenosyl cobinamide + GTP => Adenosyl cobinamide phosphate + GDP + H+ | cytosol | 2.7.1.156 | WP_002482517.1 or SSME_RS11420 or SSME_RS02760 or WP_037539072.1 | -
precorrin-8X methylmutase | cobalt-precorrin 8 <=> Cobyrinate | cytosol | 5.4.1.2 | WP_002483716.1 | -
Oxygen Independent coproporphyrinogen-III oxidase | 2 S-Adenosyl-L-methionine + Coproporphyrinogen III => 2 CO2 + 2 5-Deoxyadenosine + 2 L-methionine + Protoporphyrinogen IX | cytosol | 1.3.99.22 | - | -
precorrin-8X methylmutase | H+ + Precorrin 8 => Hydrogenobyrinate | cytosol | 5.4.1.2 | WP_002483716.1 | -
alpha-ribazole 5-phosphate phosphatase | N1-(5-Phospho-alpha-D-ribosyl)-5,6-dimethylbenzimidazole + H2O => phosphate + N1-(alpha-D-ribosyl)-5,6-dimethylbenzimidazole | cytosol | 3.1.3.- | - | -
sirohydrochlorin ferrochelatase | Fe2+ + sirohydrochlorin => 3 H+ + Siroheme | cytosol | 2.1.1.107, 1.3.1.76, 4.99.1.4 | SSME_RS12625 | -
S adenosyl L methionine uroporphyrinogen III C methyltransferase | S-Adenosyl-L-methionine + Uroporphyrinogen III <=> S-Adenosyl-L-homocysteine + H+ + Precorrin 1 | cytosol | - | SSME_RS12630 | -
S adenosyl L methionine precorrin 1 C methyltransferase | S-Adenosyl-L-methionine + Precorrin 1 <=> S-Adenosyl-L-homocysteine + dihydrosirohydrochlorin | cytosol | - | SSME_RS12630 | -